A KEGG organism pathway
Organism: Artibeus jamaicensis (Jamaican fruit-eating bat) (Eukaryotes > Animals > Mammals > Chiroptera)
Projected from a reference pathway through KEGG orthologs, so not all of it need apply to this organism.

[Reactions]
2-Aminoethylphosphonate => CMP-2-aminoethylphosphonate. CTP + 2-Aminoethylphosphonate <=> Diphosphate + CMP-2-aminoethylphosphonate (R04247, EC 2.7.7.14). Catalysed by ethanolamine-phosphate cytidylyltransferase: PCYT2 (119058656).
CMP-2-aminoethylphosphonate => Diacylglyceryl-2-aminoethylphosphonate. CMP-2-aminoethylphosphonate + 1,2-Diacyl-sn-glycerol <=> CMP + Diacylglyceryl-2-aminoethylphosphonate (R04920, EC 2.7.8.1). Catalysed by ethanolaminephosphotransferase: SELENOI (119050401); choline/ethanolamine phosphotransferase: CEPT1 (119054589).
N-Trimethyl-2-aminoethylphosphonate => CMP-N-trimethyl-2-aminoethylphosphonate. CTP + N-Trimethyl-2-aminoethylphosphonate <=> Diphosphate + CMP-N-trimethyl-2-aminoethylphosphonate (R02590, EC 2.7.7.15). Catalysed by choline-phosphate cytidylyltransferase: PCYT1B (119047487), PCYT1A (119050869).
CMP-N-trimethyl-2-aminoethylphosphonate => Diacylglyceryl-N-trimethyl-2-aminoethylphosphonate. CMP-N-trimethyl-2-aminoethylphosphonate + 1,2-Diacyl-sn-glycerol <=> CMP + Diacylglyceryl-N-trimethyl-2-aminoethylphosphonate (R04922, EC 2.7.8.2). Catalysed by diacylglycerol cholinephosphotransferase: CHPT1 (119060203); choline/ethanolamine phosphotransferase: CEPT1.

Name of this pathway: Phosphonate and phosphinate metabolism - Artibeus jamaicensis (Jamaican fruit-eating bat)
KEGG pathway ajm00440
Class: Metabolism > Metabolism of other amino acids
